Flavobacterium tructae CCUG 60100

Carbohydrate-active enzymes of this genome, by CAZy family (locus or protein name [GenBank protein]).
Taxonomy ID: 1114873
Lineage: cellular organisms; Bacteria; Pseudomonadati; FCB group; Bacteroidota/Chlorobiota group; Bacteroidota; Flavobacteriia; Flavobacteriales; Flavobacteriaceae; Flavobacterium
Glycoside Hydrolases (GH) in 50 proteins; GlycosylTransferases (GT) in 59 proteins; Polysaccharide Lyases (PL) in 7 proteins; Carbohydrate Esterases (CE) in 8 proteins; Auxiliary Activitys (AA) in 1 proteins; Carbohydrate-Binding Modules (CBM) in 13 proteins

GH1
  CCUG60100_06250 [BFW30961.1]
GH2
  CCUG60100_26650 [BFW33001.1]
GH3
  CCUG60100_17670 [BFW32103.1]
  CCUG60100_18930 (Bglx_1) [BFW32229.1]
  CCUG60100_29620 (Bglx_2) [BFW33298.1]
  CCUG60100_29680 [BFW33304.1]
  CCUG60100_24380 [BFW32774.1]
GH5+CBM6
  CCUG60100_29670 [BFW33303.1]
GH13
  CCUG60100_19430 [BFW32279.1]
  CCUG60100_25210 [BFW32857.1]
  CCUG60100_31390 [BFW33475.1]
GH18
  CCUG60100_07550 [BFW31091.1]
GH18+GH18
  CCUG60100_00390 [BFW30375.1]
  CCUG60100_09400 [BFW31276.1]
GH19
  CCUG60100_04710 [BFW30807.1]
GH20
  CCUG60100_13240 [BFW31660.1]
  CCUG60100_09380 [BFW31274.1]
  CCUG60100_38010 [BFW34137.1]
GH23+CBM50+CBM50+CBM50
  CCUG60100_35370 [BFW33873.1]
GH25
  CCUG60100_01690 [BFW30505.1]
GH28
  CCUG60100_12030 (Pelb_2) [BFW31539.1]
  CCUG60100_12320 [BFW31568.1]
  CCUG60100_11950 (Pelb_1) [BFW31531.1]
GH30
  CCUG60100_29630 [BFW33299.1]
  CCUG60100_29690 [BFW33305.1]
  CCUG60100_29700 [BFW33306.1]
GH31
  CCUG60100_13780 [BFW31714.1]
GH35
  CCUG60100_21590 [BFW32495.1]
GH36
  CCUG60100_07110 [BFW31047.1]
GH37
  CCUG60100_32790 [BFW33615.1]
GH42
  CCUG60100_14040 [BFW31740.1]
GH43
  CCUG60100_18910 [BFW32227.1]
GH63
  CCUG60100_14030 (YgjK) [BFW31739.1]
GH65
  CCUG60100_31370 [BFW33473.1]
GH73+CBM50
  CCUG60100_25630 [BFW32899.1]
GH88
  CCUG60100_06570 [BFW30993.1]
GH92
  CCUG60100_26640 [BFW33000.1]
  CCUG60100_21820 [BFW32518.1]
  CCUG60100_26630 [BFW32999.1]
GH97
  CCUG60100_26700 [BFW33006.1]
  CCUG60100_31380 [BFW33474.1]
GH105
  CCUG60100_12010 [BFW31537.1]
  CCUG60100_12000 [BFW31536.1]
GH108
  CCUG60100_06990 [BFW31035.1]
GH109
  CCUG60100_21580 [BFW32494.1]
GH125
  CCUG60100_26620 [BFW32998.1]
GH144
  CCUG60100_18940 [BFW32230.1]
GH163
  CCUG60100_20860 [BFW32422.1]
GT1+GT1
  CCUG60100_10750 [BFW31411.1]
GT2
  CCUG60100_01280 [BFW30464.1]
  CCUG60100_22900 [BFW32626.1]
  CCUG60100_01460 [BFW30482.1]
  CCUG60100_01440 [BFW30480.1]
  CCUG60100_22890 [BFW32625.1]
  CCUG60100_34890 [BFW33825.1]
  CCUG60100_01420 [BFW30478.1]
  CCUG60100_01430 [BFW30479.1]
  CCUG60100_06350 [BFW30971.1]
  CCUG60100_20330 [BFW32369.1]
  CCUG60100_00130 [BFW30349.1]
  CCUG60100_20310 [BFW32367.1]
  CCUG60100_12810 [BFW31617.1]
  CCUG60100_34410 [BFW33777.1]
  CCUG60100_18350 [BFW32171.1]
  CCUG60100_14970 [BFW31833.1]
  CCUG60100_01580 [BFW30494.1]
  CCUG60100_20840 [BFW32420.1]
  CCUG60100_39070 [BFW34243.1]
  CCUG60100_31560 [BFW33492.1]
  CCUG60100_20290 [BFW32365.1]
  CCUG60100_05030 [BFW30839.1]
  CCUG60100_01610 [BFW30497.1]
  CCUG60100_03170 [BFW30653.1]
  CCUG60100_00300 [BFW30366.1]
GT4
  CCUG60100_01570 [BFW30493.1]
  CCUG60100_02360 [BFW30572.1]
  CCUG60100_34850 [BFW33821.1]
  CCUG60100_01270 [BFW30463.1]
  CCUG60100_01540 [BFW30490.1]
  CCUG60100_01630 [BFW30499.1]
  CCUG60100_17240 [BFW32060.1]
  CCUG60100_01450 [BFW30481.1]
  CCUG60100_34860 [BFW33822.1]
  CCUG60100_09180 (BshA) [BFW31254.1]
  CCUG60100_01620 [BFW30498.1]
  CCUG60100_34820 [BFW33818.1]
GT5
  CCUG60100_36650 (fragment) [BFW34001.1]
  CCUG60100_13750 (GlgA) [BFW31711.1]
GT9
  CCUG60100_34730 [BFW33809.1]
  CCUG60100_28000 (RfaQ) (fragment) [BFW33136.1]
  CCUG60100_20320 [BFW32368.1]
GT19
  CCUG60100_31060 (LpxB) [BFW33442.1]
GT28
  CCUG60100_27120 (MurG) [BFW33048.1]
GT30
  CCUG60100_27890 [BFW33125.1]
GT51
  CCUG60100_36000 [BFW33936.1]
  CCUG60100_30040 (PbpC) [BFW33340.1]
  CCUG60100_38630 (MtgA) [BFW34199.1]
  CCUG60100_36600 [BFW33996.1]
GT111
  CCUG60100_20370 [BFW32373.1]
GT119
  CCUG60100_30830 (RodA) [BFW33419.1]
  CCUG60100_27130 [BFW33049.1]
GTnc
  CCUG60100_22930 [BFW32629.1]
  CCUG60100_29820 [BFW33318.1]
  CCUG60100_22920 [BFW32628.1]
  CCUG60100_02310 [BFW30567.1]
  CCUG60100_21070 [BFW32443.1]
  CCUG60100_01490 [BFW30485.1]
PL1
  CCUG60100_19760 [BFW32312.1]
PL1+CBM77
  CCUG60100_33110 [BFW33647.1]
PL8
  CCUG60100_06560 [BFW30992.1]
PL10+CE8
  CCUG60100_12020 [BFW31538.1]
PL12
  CCUG60100_06550 [BFW30991.1]
PL15
  CCUG60100_06500 [BFW30986.1]
  CCUG60100_06490 [BFW30985.1]
CE4
  CCUG60100_34340 [BFW33770.1]
  CCUG60100_29020 [BFW33238.1]
CE9
  CCUG60100_06380 (NagA) [BFW30974.1]
CE11
  CCUG60100_15130 [BFW31849.1]
CE12
  CCUG60100_12040 [BFW31540.1]
CE14
  CCUG60100_07940 (Bshb1) [BFW31130.1]
CE20
  CCUG60100_05300 [BFW30866.1]
AA18
  CCUG60100_13930 [BFW31729.1]
CBM5+CBM5
  CCUG60100_34110 [BFW33747.1]
CBM48+GH13
  CCUG60100_13770 (GlgB) [BFW31713.1]
CBM50
  CCUG60100_02090 [BFW30545.1]
CBM50+CBM50
  CCUG60100_25120 [BFW32848.1]
CBM50+CBM50+CBM50+CBM50
  CCUG60100_21610 [BFW32497.1]
  CCUG60100_21620 [BFW32498.1]
CBM62+CBM62
  CCUG60100_38430 [BFW34179.1]
CBM98+CBM48+GH13
  CCUG60100_31300 [BFW33466.1]